Organism: Setaria italica
Source: MapMan bin assignment (PLAZA 5.0)

Inner envelope component (2):
Seita.5G048800 Seita.1G066500

Outer envelope component (3):
Seita.7G132900, Seita.6G197400, Seita.2G248200

MapMan bin: Cytoskeleton organisation > nuclear dynamics > nuclear movement > SUN-WIP cytoskeleton-nucleoskeleton-linker complex
Identifier: 20.4.2.1
Parent bin: Cytoskeleton organisation > nuclear dynamics > nuclear movement
Child terms with annotated genes: Cytoskeleton organisation > nuclear dynamics > nuclear movement > SUN-WIP cytoskeleton-nucleoskeleton-linker complex > inner nuclear envelope component Cter-SUN (2); Cytoskeleton organisation > nuclear dynamics > nuclear movement > SUN-WIP cytoskeleton-nucleoskeleton-linker complex > outer nuclear envelope component WIP (3)
